Pathway: Citrate cycle (TCA cycle) - Psychroserpens ponticola
KEGG pathway ppon00020
Organism: Psychroserpens ponticola (Prokaryotes > Bacteria > Bacteroidota > Psychroserpens)
The steps and any description are KEGG's general ones. This genome's genes are matched to them by orthology.
Class: Metabolism > Carbohydrate metabolism

The citrate cycle (TCA cycle, Krebs cycle) is an important aerobic pathway for the final steps of the oxidation of carbohydrates and fatty acids. The cycle starts with acetyl-CoA, the activated form of acetate, derived from glycolysis and pyruvate oxidation for carbohydrates and from beta oxidation of fatty acids. The two-carbon acetyl group in acetyl-CoA is transferred to the four-carbon compound of oxaloacetate to form the six-carbon compound of citrate. In a series of reactions two carbons in citrate are oxidized to CO2 and the reaction pathway supplies NADH for use in the oxidative phosphorylation and other metabolic processes. The pathway also supplies important precursor metabolites including 2-oxoglutarate. At the end of the cycle the remaining four-carbon part is transformed back to oxaloacetate. According to the genome sequence data, many organisms seem to lack genes for the full cycle, but contain genes for specific segments.

Citrate cycle (TCA cycle, Krebs cycle) (module M00009, complete in this genome)
(1) Acetyl-CoA + Oxaloacetate <=> Citrate. Citrate + CoA <=> Acetyl-CoA + H2O + Oxaloacetate (R00351, EC 2.3.3.1). Catalysed by citrate synthase: MUN68_002530.
(2) Citrate <=> Isocitrate. Citrate <=> cis-Aconitate + H2O (R01325, EC 4.2.1.3). Catalysed by aconitate hydratase: MUN68_004565. Then: Isocitrate <=> cis-Aconitate + H2O (R01900, EC 4.2.1.3). Catalysed by aconitate hydratase: MUN68_004565. Alternatively: Citrate <=> Isocitrate (R01324, EC 4.2.1.3). Catalysed by aconitate hydratase: MUN68_004565.
(3) Isocitrate => 2-Oxoglutarate. Isocitrate + NADP+ <=> Oxalosuccinate + NADPH + H+ (R01899, EC 1.1.1.42). Catalysed by isocitrate dehydrogenase: MUN68_004825. Then: Oxalosuccinate <=> 2-Oxoglutarate + CO2 (R00268, EC 1.1.1.42). Catalysed by isocitrate dehydrogenase: MUN68_004825. Alternatively: Isocitrate + NADP+ <=> 2-Oxoglutarate + CO2 + NADPH + H+ (R00267, EC 1.1.1.42). Catalysed by isocitrate dehydrogenase: MUN68_004825.
(4) 2-Oxoglutarate + Enzyme N6-(lipoyl)lysine => [Dihydrolipoyllysine-residue succinyltransferase] S-succinyldihydrolipoyllysine. 2-Oxoglutarate + Thiamin diphosphate <=> 3-Carboxy-1-hydroxypropyl-ThPP + CO2 (R00621, EC 1.2.4.2). Catalysed by 2-oxoglutarate dehydrogenase E1 component: MUN68_000240. Then: 3-Carboxy-1-hydroxypropyl-ThPP + Enzyme N6-(lipoyl)lysine <=> [Dihydrolipoyllysine-residue succinyltransferase] S-succinyldihydrolipoyllysine + Thiamin diphosphate (R03316, EC 1.2.4.2). Catalysed by 2-oxoglutarate dehydrogenase E1 component: MUN68_000240. Alternatively: 2-Oxoglutarate + Enzyme N6-(lipoyl)lysine <=> [Dihydrolipoyllysine-residue succinyltransferase] S-succinyldihydrolipoyllysine + CO2 (R01700, EC 1.2.4.2). Catalysed by 2-oxoglutarate dehydrogenase E1 component: MUN68_000240.
(5) [Dihydrolipoyllysine-residue succinyltransferase] S-succinyldihydrolipoyllysine <=> Succinyl-CoA + Enzyme N6-(dihydrolipoyl)lysine. Succinyl-CoA + Enzyme N6-(dihydrolipoyl)lysine <=> CoA + [Dihydrolipoyllysine-residue succinyltransferase] S-succinyldihydrolipoyllysine (R02570, EC 2.3.1.61). Catalysed by 2-oxoglutarate dehydrogenase E2 component (dihydrolipoamide succinyltransferase): odhB (MUN68_000235), MUN68_001595, MUN68_012830.
(6) Enzyme N6-(dihydrolipoyl)lysine <=> Enzyme N6-(lipoyl)lysine. Enzyme N6-(dihydrolipoyl)lysine + NAD+ <=> Enzyme N6-(lipoyl)lysine + NADH + H+ (R07618, EC 1.8.1.4). Catalysed by dihydrolipoyl dehydrogenase: lpdA (MUN68_005950), lpdA (MUN68_010255).
(7) Succinyl-CoA <=> Succinate. ATP + Succinate + CoA <=> ADP + Orthophosphate + Succinyl-CoA (R00405, EC 6.2.1.5). Catalysed by succinyl-CoA synthetase alpha subunit: sucD (MUN68_006410); succinyl-CoA synthetase beta subunit: sucC (MUN68_004385).
(8) Succinate <=> Fumarate. Quinone + Succinate <=> Hydroquinone + Fumarate (R02164, EC 1.3.5.1). Catalysed by succinate dehydrogenase flavoprotein subunit: MUN68_017425; succinate dehydrogenase iron-sulfur subunit: MUN68_017420; succinate dehydrogenase cytochrome b subunit: MUN68_017430.
(9) Fumarate <=> (S)-Malate. (S)-Malate <=> Fumarate + H2O (R01082, EC 4.2.1.2). Catalysed by fumarate hydratase, class II: fumC (MUN68_007370).
(10) (S)-Malate <=> Oxaloacetate. (S)-Malate + NAD+ <=> Oxaloacetate + NADH + H+ (R00342, EC 1.1.1.37). Catalysed by malate dehydrogenase: MUN68_002750.

Pyruvate oxidation, pyruvate => acetyl-CoA (module M00307, complete in this genome)
(1) Pyruvate + Thiamin diphosphate => 2-(alpha-Hydroxyethyl)thiamine diphosphate. Pyruvate + Thiamin diphosphate <=> 2-(alpha-Hydroxyethyl)thiamine diphosphate + CO2 (R00014, EC 1.2.4.1). Catalysed by pyruvate dehydrogenase E1 component subunit alpha: pdhA (MUN68_013140); pyruvate dehydrogenase E1 component subunit beta: MUN68_001175.
(2) 2-(alpha-Hydroxyethyl)thiamine diphosphate + Enzyme N6-(lipoyl)lysine <=> [Dihydrolipoyllysine-residue acetyltransferase] S-acetyldihydrolipoyllysine + Thiamin diphosphate (R03270, EC 1.2.4.1). Catalysed by pyruvate dehydrogenase E1 component subunit alpha: pdhA; pyruvate dehydrogenase E1 component subunit beta: MUN68_001175.
(3) [Dihydrolipoyllysine-residue acetyltransferase] S-acetyldihydrolipoyllysine <=> Acetyl-CoA + Enzyme N6-(dihydrolipoyl)lysine. Acetyl-CoA + Enzyme N6-(dihydrolipoyl)lysine <=> CoA + [Dihydrolipoyllysine-residue acetyltransferase] S-acetyldihydrolipoyllysine (R02569, EC 2.3.1.12). Catalysed by pyruvate dehydrogenase E2 component (dihydrolipoyllysine-residue acetyltransferase): MUN68_013135.
  Alternative to steps 1-3: Pyruvate => Acetyl-CoA. Pyruvate + CoA + NAD+ <=> Acetyl-CoA + CO2 + NADH + H+ (R00209, EC 1.2.1.104). Catalysed by pyruvate dehydrogenase E1 component subunit alpha: pdhA; pyruvate dehydrogenase E1 component subunit beta: MUN68_001175; dihydrolipoyl dehydrogenase: lpdA; pyruvate dehydrogenase E2 component (dihydrolipoyllysine-residue acetyltransferase): MUN68_013135.
(4) Enzyme N6-(dihydrolipoyl)lysine <=> Enzyme N6-(lipoyl)lysine. Reaction R07618 (lpdA), as in step 6 of module M00009.

Further reactions
  Oxaloacetate => Phosphoenolpyruvate. ATP + Oxaloacetate <=> ADP + Phosphoenolpyruvate + CO2 (R00341, EC 4.1.1.49). Catalysed by phosphoenolpyruvate carboxykinase (ATP): pckA (MUN68_004950), pckA (MUN68_015170).
  Pyruvate => Oxaloacetate. ATP + Pyruvate + HCO3- <=> ADP + Orthophosphate + Oxaloacetate (R00344, EC 6.4.1.1). Catalysed by pyruvate carboxylase subunit A: accC (MUN68_010000).

Compounds on the reference map, across all species
Pyruvate; Acetyl-CoA; 2-Oxoglutarate; Oxaloacetate; Succinate; Thiamin diphosphate; Phosphoenolpyruvate; Succinyl-CoA; Fumarate; (S)-Malate; Citrate; Isocitrate; cis-Aconitate; 2-(alpha-Hydroxyethyl)thiamine diphosphate; Oxalosuccinate; 3-Carboxy-1-hydroxypropyl-ThPP; Enzyme N6-(lipoyl)lysine; Enzyme N6-(dihydrolipoyl)lysine; [Dihydrolipoyllysine-residue succinyltransferase] S-succinyldihydrolipoyllysine; [Dihydrolipoyllysine-residue acetyltransferase] S-acetyldihydrolipoyllysine

Modules complete in this genome
  Citrate cycle, first carbon oxidation, oxaloacetate => 2-oxoglutarate (M00010)
  Citrate cycle, second carbon oxidation, 2-oxoglutarate => oxaloacetate (M00011)
  Gluconeogenesis, oxaloacetate => fructose-6P (M00003)
  Citrate cycle (TCA cycle, Krebs cycle) (M00009)
  Pyruvate oxidation, pyruvate => acetyl-CoA (M00307)

Related pathways
  Glycolysis / Gluconeogenesis; Ascorbate and aldarate metabolism; Fatty acid biosynthesis; Fatty acid degradation; Oxidative phosphorylation; Arginine biosynthesis; Alanine, aspartate and glutamate metabolism; Valine, leucine and isoleucine degradation; Tyrosine metabolism; D-Amino acid metabolism; Glyoxylate and dicarboxylate metabolism
